Tartrate degradation in Terrihabitans soli

Class: Carbohydrate acid metabolism. Proteins placed by automatic annotation (unreviewed entries).

Sub-pathway: 2-hydroxy-3-oxosuccinate from L-tartrate
Step 1 of 1: tartrate dehydrogenase (EC 1.1.1.93); D-malate dehydrogenase (decarboxylating) (EC 1.1.1.83); tartrate decarboxylase (EC 4.1.1.73). Genes: IZ6_11910 (A0A6S6QM74)
  (2R,3R)-tartrate + NAD(+) = 2-hydroxy-3-oxosuccinate + NADH + H(+) [RHEA:15209]
  (R)-malate + NAD(+) = pyruvate + CO2 + NADH [RHEA:18365]
  tartrate + NAD(+) = 2-hydroxy-3-oxosuccinate + NADH + H(+) [RHEA:18853]
  (2R,3S)-tartrate + NAD(+) = 2-hydroxy-3-oxosuccinate + NADH + H(+) [RHEA:16457]
  (2R,3R)-tartrate + H(+) = (R)-glycerate + CO2 [RHEA:13317]
Step 1 of 1: tartrate dehydrogenase (EC 1.1.1.93); tartrate decarboxylase (EC 4.1.1.73); D-malate dehydrogenase (decarboxylating) (EC 1.1.1.83). Genes: ttuC (IZ6_11840, A0A6S6QNB9)
  (2R,3S)-tartrate + NAD(+) = 2-hydroxy-3-oxosuccinate + NADH + H(+) [RHEA:16457]
  (2R,3R)-tartrate + NAD(+) = 2-hydroxy-3-oxosuccinate + NADH + H(+) [RHEA:15209]
  tartrate + NAD(+) = 2-hydroxy-3-oxosuccinate + NADH + H(+) [RHEA:18853]
  (2R,3R)-tartrate + H(+) = (R)-glycerate + CO2 [RHEA:13317]
  (R)-malate + NAD(+) = pyruvate + CO2 + NADH [RHEA:18365]
